Pathway: Fatty acid biosynthesis - Chitinibacter mangrovi
KEGG pathway cmav00061
Organism: Chitinibacter mangrovi (Prokaryotes > Bacteria > Betaproteobacteria > Chitinibacter)
Projected from a reference pathway through KEGG orthologs, so not all of it need apply to this organism.
Only part of this genome's gene assignments is listed here.
Class: Metabolism > Lipid metabolism

Fatty acid biosynthesis, elongation (module M00083, complete in this genome)
1) Acetyl-[acyl-carrier protein] + Malonyl-[acyl-carrier protein] => Acetoacetyl-[acp]. Acetyl-[acyl-carrier protein] + Malonyl-[acyl-carrier protein] <=> Acetoacetyl-[acp] + CO2 + Acyl-carrier protein (R04355, EC 2.3.1.179). Catalysed by 3-oxoacyl-[acyl-carrier-protein] synthase II: fabF (ABHF33_12760).
2) Acetoacetyl-[acp] <=> (3R)-3-Hydroxybutanoyl-[acyl-carrier protein]. (3R)-3-Hydroxybutanoyl-[acyl-carrier protein] + NADP+ <=> Acetoacetyl-[acp] + NADPH + H+ (R04533, EC 1.1.1.100). Catalysed by 3-oxoacyl-[acyl-carrier protein] reductase: fabG (ABHF33_04125).
3) (3R)-3-Hydroxybutanoyl-[acyl-carrier protein] <=> But-2-enoyl-[acyl-carrier protein]. (3R)-3-Hydroxybutanoyl-[acyl-carrier protein] <=> But-2-enoyl-[acyl-carrier protein] + H2O (R04428, EC 4.2.1.59). Catalysed by 3-hydroxyacyl-[acyl-carrier-protein] dehydratase: fabZ (ABHF33_00640).
4) But-2-enoyl-[acyl-carrier protein] <=> Butyryl-[acp]. Reaction R04429 or R04430.
5) Butyryl-[acp] + Malonyl-[acyl-carrier protein] => 3-Oxohexanoyl-[acp]. Butyryl-[acp] + Malonyl-[acyl-carrier protein] <=> 3-Oxohexanoyl-[acp] + CO2 + Acyl-carrier protein (R04952, EC 2.3.1.179). Catalysed by 3-oxoacyl-[acyl-carrier-protein] synthase II: fabF.
6) 3-Oxohexanoyl-[acp] <=> (3R)-3-Hydroxyhexanoyl-[acyl-carrier protein]. (3R)-3-Hydroxyhexanoyl-[acyl-carrier protein] + NADP+ <=> 3-Oxohexanoyl-[acp] + NADPH + H+ (R04953, EC 1.1.1.100). Catalysed by 3-oxoacyl-[acyl-carrier protein] reductase: fabG.
7) (3R)-3-Hydroxyhexanoyl-[acyl-carrier protein] <=> trans-Hex-2-enoyl-[acp]. (3R)-3-Hydroxyhexanoyl-[acyl-carrier protein] <=> trans-Hex-2-enoyl-[acp] + H2O (R04954, EC 4.2.1.59). Catalysed by 3-hydroxyacyl-[acyl-carrier-protein] dehydratase: fabZ.
8) trans-Hex-2-enoyl-[acp] <=> Hexanoyl-[acp]. Reaction R04955 or R04956.
9) Hexanoyl-[acp] + Malonyl-[acyl-carrier protein] => 3-Oxooctanoyl-[acp]. Hexanoyl-[acp] + Malonyl-[acyl-carrier protein] <=> 3-Oxooctanoyl-[acp] + CO2 + Acyl-carrier protein (R04957, EC 2.3.1.179). Catalysed by 3-oxoacyl-[acyl-carrier-protein] synthase II: fabF.
10) 3-Oxooctanoyl-[acp] <=> (3R)-3-Hydroxyoctanoyl-[acyl-carrier protein]. (3R)-3-Hydroxyoctanoyl-[acyl-carrier protein] + NADP+ <=> 3-Oxooctanoyl-[acp] + NADPH + H+ (R04536, EC 1.1.1.100). Catalysed by 3-oxoacyl-[acyl-carrier protein] reductase: fabG.
11) (3R)-3-Hydroxyoctanoyl-[acyl-carrier protein] <=> trans-Oct-2-enoyl-[acp]. (3R)-3-Hydroxyoctanoyl-[acyl-carrier protein] <=> trans-Oct-2-enoyl-[acp] + H2O (R04537, EC 4.2.1.59). Catalysed by 3-hydroxyacyl-[acyl-carrier-protein] dehydratase: fabZ.
12) trans-Oct-2-enoyl-[acp] <=> Octanoyl-[acp]. Reaction R04958 or R04959.
13) Octanoyl-[acp] + Malonyl-[acyl-carrier protein] => 3-Oxodecanoyl-[acp]. Octanoyl-[acp] + Malonyl-[acyl-carrier protein] <=> 3-Oxodecanoyl-[acp] + CO2 + Acyl-carrier protein (R04960, EC 2.3.1.179). Catalysed by 3-oxoacyl-[acyl-carrier-protein] synthase II: fabF.
14) 3-Oxodecanoyl-[acp] <=> (3R)-3-Hydroxydecanoyl-[acyl-carrier protein]. (3R)-3-Hydroxydecanoyl-[acyl-carrier protein] + NADP+ <=> 3-Oxodecanoyl-[acp] + NADPH (R04534, EC 1.1.1.100). Catalysed by 3-oxoacyl-[acyl-carrier protein] reductase: fabG.
15) (3R)-3-Hydroxydecanoyl-[acyl-carrier protein] <=> trans-Dec-2-enoyl-[acp]. (3R)-3-Hydroxydecanoyl-[acyl-carrier protein] <=> trans-Dec-2-enoyl-[acp] + H2O (R04535, EC 4.2.1.59). Catalysed by 3-hydroxyacyl-[acyl-carrier-protein] dehydratase: fabZ.
16) trans-Dec-2-enoyl-[acp] <=> Decanoyl-[acp]. Reaction R04961 or R04962.
17) Decanoyl-[acp] + Malonyl-[acyl-carrier protein] => 3-Oxododecanoyl-[acp]. Decanoyl-[acp] + Malonyl-[acyl-carrier protein] <=> 3-Oxododecanoyl-[acp] + CO2 + Acyl-carrier protein (R04963, EC 2.3.1.179). Catalysed by 3-oxoacyl-[acyl-carrier-protein] synthase II: fabF.
18) 3-Oxododecanoyl-[acp] <=> (3R)-3-Hydroxydodecanoyl-[acyl-carrier protein]. (3R)-3-Hydroxydodecanoyl-[acyl-carrier protein] + NADP+ <=> 3-Oxododecanoyl-[acp] + NADPH + H+ (R04964, EC 1.1.1.100). Catalysed by 3-oxoacyl-[acyl-carrier protein] reductase: fabG.
19) (3R)-3-Hydroxydodecanoyl-[acyl-carrier protein] <=> trans-Dodec-2-enoyl-[acp]. (3R)-3-Hydroxydodecanoyl-[acyl-carrier protein] <=> trans-Dodec-2-enoyl-[acp] + H2O (R04965, EC 4.2.1.59). Catalysed by 3-hydroxyacyl-[acyl-carrier-protein] dehydratase: fabZ.
20) trans-Dodec-2-enoyl-[acp] <=> Dodecanoyl-[acyl-carrier protein]. Reaction R04724 or R04725.
21) Dodecanoyl-[acyl-carrier protein] + Malonyl-[acyl-carrier protein] => 3-Oxotetradecanoyl-[acp]. Dodecanoyl-[acyl-carrier protein] + Malonyl-[acyl-carrier protein] <=> 3-Oxotetradecanoyl-[acp] + CO2 + Acyl-carrier protein (R04726, EC 2.3.1.179). Catalysed by 3-oxoacyl-[acyl-carrier-protein] synthase II: fabF.
22) 3-Oxotetradecanoyl-[acp] <=> (3R)-3-Hydroxytetradecanoyl-[acyl-carrier protein]. (3R)-3-Hydroxytetradecanoyl-[acyl-carrier protein] + NADP+ <=> 3-Oxotetradecanoyl-[acp] + NADPH + H+ (R04566, EC 1.1.1.100). Catalysed by 3-oxoacyl-[acyl-carrier protein] reductase: fabG.
23) (3R)-3-Hydroxytetradecanoyl-[acyl-carrier protein] <=> trans-Tetradec-2-enoyl-[acp]. (3R)-3-Hydroxytetradecanoyl-[acyl-carrier protein] <=> trans-Tetradec-2-enoyl-[acp] + H2O (R04568, EC 4.2.1.59). Catalysed by 3-hydroxyacyl-[acyl-carrier-protein] dehydratase: fabZ.
24) trans-Tetradec-2-enoyl-[acp] <=> Tetradecanoyl-[acp]. Reaction R04966 or R04967.
25) Tetradecanoyl-[acp] + Malonyl-[acyl-carrier protein] => 3-Oxohexadecanoyl-[acp]. Tetradecanoyl-[acp] + Malonyl-[acyl-carrier protein] <=> 3-Oxohexadecanoyl-[acp] + CO2 + Acyl-carrier protein (R04968, EC 2.3.1.179). Catalysed by 3-oxoacyl-[acyl-carrier-protein] synthase II: fabF.
26) 3-Oxohexadecanoyl-[acp] <=> (3R)-3-Hydroxypalmitoyl-[acyl-carrier protein]. (3R)-3-Hydroxypalmitoyl-[acyl-carrier protein] + NADP+ <=> 3-Oxohexadecanoyl-[acp] + NADPH + H+ (R04543, EC 1.1.1.100). Catalysed by 3-oxoacyl-[acyl-carrier protein] reductase: fabG.
27) (3R)-3-Hydroxypalmitoyl-[acyl-carrier protein] <=> trans-Hexadec-2-enoyl-[acp]. (3R)-3-Hydroxypalmitoyl-[acyl-carrier protein] <=> trans-Hexadec-2-enoyl-[acp] + H2O (R04544, EC 4.2.1.59). Catalysed by 3-hydroxyacyl-[acyl-carrier-protein] dehydratase: fabZ.
28) trans-Hexadec-2-enoyl-[acp] <=> Hexadecanoyl-[acp]. Reaction R04969 or R04970.

Further reactions
* Acetyl-CoA <=> Malonyl-CoA. ATP + Acetyl-CoA + HCO3- <=> ADP + Orthophosphate + Malonyl-CoA (R00742, EC 6.4.1.2). Catalysed by acetyl-CoA carboxylase, biotin carboxylase subunit: accC (ABHF33_13650); acetyl-CoA carboxylase carboxyl transferase subunit beta: accD (ABHF33_16405); acetyl-CoA carboxylase biotin carboxyl carrier protein: accB (ABHF33_13655).
* Malonyl-CoA => Malonyl-[acyl-carrier protein]. Malonyl-CoA + Acyl-carrier protein <=> CoA + Malonyl-[acyl-carrier protein] (R01626, EC 2.3.1.39). Catalysed by [acyl-carrier-protein] S-malonyltransferase: fabD (ABHF33_12745).
* Hexadecanoic acid => Palmitoyl-CoA. ATP + Hexadecanoic acid + CoA <=> AMP + Palmitoyl-CoA + Diphosphate (R01280, EC 6.2.1.3). Catalysed by long-chain-fatty-acid---CoA ligase: ABHF33_16290.
* Acyl-[acyl-carrier protein] + Malonyl-[acyl-carrier protein] => 3-Oxoacyl-[acyl-carrier protein]. Acyl-[acyl-carrier protein] + Malonyl-[acyl-carrier protein] <=> 3-Oxoacyl-[acyl-carrier protein] + CO2 + Acyl-carrier protein (R02768, EC 2.3.1.179). Catalysed by 3-oxoacyl-[acyl-carrier-protein] synthase II: fabF.
* 3-Oxoacyl-[acyl-carrier protein] <=> (3R)-3-Hydroxyacyl-[acyl-carrier protein]. (3R)-3-Hydroxyacyl-[acyl-carrier protein] + NADP+ <=> 3-Oxoacyl-[acyl-carrier protein] + NADPH + H+ (R02767, EC 1.1.1.100). Catalysed by 3-oxoacyl-[acyl-carrier protein] reductase: fabG.
* (3R)-3-Hydroxyacyl-[acyl-carrier protein] <=> trans-2,3-Dehydroacyl-[acyl-carrier protein]. (3R)-3-Hydroxyacyl-[acyl-carrier protein] <=> trans-2,3-Dehydroacyl-[acyl-carrier protein] + H2O (R10208, EC 4.2.1.59). Catalysed by 3-hydroxyacyl-[acyl-carrier-protein] dehydratase: fabZ.
* Hexadecanoyl-[acp] + Malonyl-[acyl-carrier protein] => 3-Oxostearoyl-[acp]. Hexadecanoyl-[acp] + Malonyl-[acyl-carrier protein] <=> 3-Oxostearoyl-[acp] + Acyl-carrier protein + CO2 (R07762, EC 2.3.1.179). Catalysed by 3-oxoacyl-[acyl-carrier-protein] synthase II: fabF.
* 3-Oxostearoyl-[acp] <=> (3R)-3-Hydroxyoctadecanoyl-[acyl-carrier protein]. 3-Oxostearoyl-[acp] + NADPH + H+ <=> (3R)-3-Hydroxyoctadecanoyl-[acyl-carrier protein] + NADP+ (R07763, EC 1.1.1.100). Catalysed by 3-oxoacyl-[acyl-carrier protein] reductase: fabG.
* (3R)-3-Hydroxyoctadecanoyl-[acyl-carrier protein] <=> (2E)-Octadecenoyl-[acp]. (3R)-3-Hydroxyoctadecanoyl-[acyl-carrier protein] <=> (2E)-Octadecenoyl-[acp] + H2O (R07764, EC 2.3.1.-, 4.2.1.-). Catalysed by 3-hydroxyacyl-[acyl-carrier-protein] dehydratase: fabZ.
* Long-chain fatty acid => Long-chain acyl-CoA. ATP + Long-chain fatty acid + CoA <=> AMP + Diphosphate + Long-chain acyl-CoA (R00390, EC 6.2.1.3). Catalysed by long-chain-fatty-acid---CoA ligase: ABHF33_16290.

Modules complete in this genome
* beta-Oxidation, acyl-CoA synthesis (M00086)
* Fatty acid biosynthesis, elongation (M00083)
